Organism: Rodentolepis nana. Proteins placed by automatic annotation (unreviewed entries).

Member: ribonucleoside-diphosphate reductase (EC 1.17.4.1). Genes: HNAJ_LOCUS961 (A0A0R3T226)
  a 2'-deoxyribonucleoside 5'-diphosphate + [thioredoxin]-disulfide + H2O = a ribonucleoside 5'-diphosphate + [thioredoxin]-dithiol [RHEA:23252]

Pathway: DNA replication (genetic information processing) in Rodentolepis nana.
